[NiFe] hydrogenase maturation in Pararhodobacter marinus

Class: Protein modification. Proteins placed by automatic annotation (unreviewed entries).

Member. Genes: hypF (C4N9_06765, A0A2U2CEP6)
  C-terminal L-cysteinyl-[HypE protein] + carbamoyl phosphate + ATP + H2O = C-terminal S-carboxamide-L-cysteinyl-[HypE protein] + AMP + phosphate + diphosphate + H(+) [RHEA:55636]
